L-tryptophan biosynthesis in Chryseobacterium flavum

Class: Amino-acid biosynthesis. Proteins placed by automatic annotation (unreviewed entries).

Sub-pathway: L-tryptophan from chorismate
Step 2 of 5: anthranilate phosphoribosyltransferase (EC 2.4.2.18). Genes: trpD (DRF59_19535, A0A3D9CGC6)
  N-(5-phospho-beta-D-ribosyl)anthranilate + diphosphate = 5-phospho-alpha-D-ribose 1-diphosphate + anthranilate [RHEA:11768]
Step 3 of 5: phosphoribosylanthranilate isomerase (EC 5.3.1.24). Genes: trpF (DRF59_19545, A0A3D9CG21)
  N-(5-phospho-beta-D-ribosyl)anthranilate = 1-(2-carboxyphenylamino)-1-deoxy-D-ribulose 5-phosphate [RHEA:21540]
Step 4 of 5: indole-3-glycerol-phosphate synthase (EC 4.1.1.48). Genes: trpC (DRF59_19540, A0A3D9CG22)
  1-(2-carboxyphenylamino)-1-deoxy-D-ribulose 5-phosphate + H(+) = (1S,2R)-1-C-(indol-3-yl)glycerol 3-phosphate + CO2 + H2O [RHEA:23476]
Step 5 of 5: tryptophan synthase (EC 4.2.1.20). Genes: trpB (DRF59_19560, A0A3D9CG32), trpA (DRF59_19565, A0A3D9CG34)
  (1S,2R)-1-C-(indol-3-yl)glycerol 3-phosphate + L-serine = D-glyceraldehyde 3-phosphate + L-tryptophan + H2O [RHEA:10532]
